Pathway: Terpenoid backbone biosynthesis - Novosphingobium decolorationis
KEGG pathway ndr00900
Organism: Novosphingobium decolorationis (Prokaryotes > Bacteria > Alphaproteobacteria > Novosphingobium)
Projected from a reference pathway through KEGG orthologs, so not all of it need apply to this organism.
Only part of this genome's gene assignments is listed here.
Class: Metabolism > Metabolism of terpenoids and polyketides

C5 isoprenoid biosynthesis, non-mevalonate pathway (module M00096, partly present)
(1) D-Glyceraldehyde 3-phosphate + Pyruvate <=> 1-Deoxy-D-xylulose 5-phosphate. Pyruvate + D-Glyceraldehyde 3-phosphate <=> 1-Deoxy-D-xylulose 5-phosphate + CO2 (R05636, EC 2.2.1.7). Catalysed by 1-deoxy-D-xylulose-5-phosphate synthase: HT578_12135.
(2) 1-Deoxy-D-xylulose 5-phosphate => 2-C-Methyl-D-erythritol 4-phosphate. 2-C-Methyl-D-erythritol 4-phosphate + NADP+ <=> 1-Deoxy-D-xylulose 5-phosphate + NADPH + H+ (R05688, EC 1.1.1.267). Catalysed by 1-deoxy-D-xylulose-5-phosphate reductoisomerase: HT578_00025.
(3) 2-C-Methyl-D-erythritol 4-phosphate => 4-(Cytidine 5'-diphospho)-2-C-methyl-D-erythritol. 2-C-Methyl-D-erythritol 4-phosphate + CTP <=> 4-(Cytidine 5'-diphospho)-2-C-methyl-D-erythritol + Diphosphate (R05633, EC 2.7.7.60). Catalysed by 2-C-methyl-D-erythritol 4-phosphate cytidylyltransferase / 2-C-methyl-D-erythritol 2,4-cyclodiphosphate synthase: HT578_02250.
(4) 4-(Cytidine 5'-diphospho)-2-C-methyl-D-erythritol => 2-Phospho-4-(cytidine 5'-diphospho)-2-C-methyl-D-erythritol. 4-(Cytidine 5'-diphospho)-2-C-methyl-D-erythritol + ATP <=> 2-Phospho-4-(cytidine 5'-diphospho)-2-C-methyl-D-erythritol + ADP (R05634, EC 2.7.1.148). Catalysed by 4-diphosphocytidyl-2-C-methyl-D-erythritol kinase: HT578_20745.
(5) 2-Phospho-4-(cytidine 5'-diphospho)-2-C-methyl-D-erythritol => 2-C-Methyl-D-erythritol 2,4-cyclodiphosphate. 2-Phospho-4-(cytidine 5'-diphospho)-2-C-methyl-D-erythritol <=> 2-C-Methyl-D-erythritol 2,4-cyclodiphosphate + CMP (R05637, EC 4.6.1.12). Catalysed by 2-C-methyl-D-erythritol 4-phosphate cytidylyltransferase / 2-C-methyl-D-erythritol 2,4-cyclodiphosphate synthase: HT578_02250.
(6) 2-C-Methyl-D-erythritol 2,4-cyclodiphosphate => 1-Hydroxy-2-methyl-2-butenyl 4-diphosphate. 2-C-Methyl-D-erythritol 2,4-cyclodiphosphate + 2 Reduced ferredoxin <=> 1-Hydroxy-2-methyl-2-butenyl 4-diphosphate + H2O + 2 Oxidized ferredoxin (R08689, EC 1.17.7.1). Catalysed by (E)-4-hydroxy-3-methylbut-2-enyl-diphosphate synthase: ispG (HT578_15050). Alternatively: 1-Hydroxy-2-methyl-2-butenyl 4-diphosphate + H2O + Oxidized flavodoxin <=> 2-C-Methyl-D-erythritol 2,4-cyclodiphosphate + Reduced flavodoxin (R10859, EC 1.17.7.3). Catalysed by (E)-4-hydroxy-3-methylbut-2-enyl-diphosphate synthase: ispG.
(7) 1-Hydroxy-2-methyl-2-butenyl 4-diphosphate => Isopentenyl diphosphate. 1-Hydroxy-2-methyl-2-butenyl 4-diphosphate + 2 Reduced ferredoxin + 2 H+ <=> Isopentenyl diphosphate + 2 Oxidized ferredoxin + H2O (R05884, EC 1.17.7.4). Catalysed by 4-hydroxy-3-methylbut-2-en-1-yl diphosphate reductase: ispH (HT578_06175).
(8) Isopentenyl diphosphate <=> Dimethylallyl diphosphate. Reaction R01123.

C10-C20 isoprenoid biosynthesis, bacteria (module M00364, partly present)
(1) Dimethylallyl diphosphate + Isopentenyl diphosphate => Geranyl diphosphate. Dimethylallyl diphosphate + Isopentenyl diphosphate <=> Diphosphate + Geranyl diphosphate (R01658, EC 2.5.1.1). Catalysed by farnesyl diphosphate synthase: HT578_01035.
(2) Geranyl diphosphate + Isopentenyl diphosphate => trans,trans-Farnesyl diphosphate. Geranyl diphosphate + Isopentenyl diphosphate <=> Diphosphate + trans,trans-Farnesyl diphosphate (R02003, EC 2.5.1.10). Catalysed by farnesyl diphosphate synthase: HT578_01035.
(3) trans,trans-Farnesyl diphosphate + Isopentenyl diphosphate => Geranylgeranyl diphosphate. Reaction R02061.

Further reactions
Acetyl-CoA <=> Acetoacetyl-CoA. 2 Acetyl-CoA <=> CoA + Acetoacetyl-CoA (R00238, EC 2.3.1.16, 2.3.1.9). Catalysed by acetyl-CoA C-acetyltransferase: HT578_01830, HT578_01860, HT578_02985, HT578_04350, HT578_14065, HT578_14190.
1-Hydroxy-2-methyl-2-butenyl 4-diphosphate => Dimethylallyl diphosphate. Dimethylallyl diphosphate + 2 Oxidized ferredoxin + H2O <=> 1-Hydroxy-2-methyl-2-butenyl 4-diphosphate + 2 Reduced ferredoxin + 2 H+ (R08210, EC 1.17.7.4). Catalysed by 4-hydroxy-3-methylbut-2-en-1-yl diphosphate reductase: ispH.
trans,trans-Farnesyl diphosphate => di-trans,poly-cis-Undecaprenyl diphosphate. trans,trans-Farnesyl diphosphate + 8 Isopentenyl diphosphate <=> di-trans,poly-cis-Undecaprenyl diphosphate + 8 Diphosphate (R06447, EC 2.5.1.31). Catalysed by undecaprenyl diphosphate synthase: uppS (HT578_00015).
trans,trans-Farnesyl diphosphate => all-trans-Octaprenyl diphosphate. trans,trans-Farnesyl diphosphate + 5 Isopentenyl diphosphate <=> all-trans-Octaprenyl diphosphate + 5 Diphosphate (R09248, EC 2.5.1.90). Catalysed by octaprenyl-diphosphate synthase: HT578_20480.
